MapMan bin: Cytoskeleton organisation > microtubular network > microtubule dynamics > microtubule-stabilizing factor (WDL)
Species: Cenchrus purpureus
Database: MapMan bin assignment (PLAZA 5.0)
Identifier: 20.1.5.2
Parent bin: Cytoskeleton organisation > microtubular network > microtubule dynamics

Genes assigned to this bin (13):
GWHGAORA001494, GWHGAORA009471, GWHGAORA015768, GWHGAORA050544, GWHGAORA020052, GWHGAORA046902, GWHGAORA058758, GWHGAORA001405, GWHGAORA029556, GWHGAORA001552, GWHGAORA056942, GWHGAORA009493, GWHGAORA043457
